Organism: Proteus mirabilis HI4320. Proteins placed by automatic annotation (unreviewed entries).

Sub-pathway: (S)-malate from isocitrate
Step 2 of 2: malate synthase (EC 2.3.3.9). Genes: aceB (PMI2764, B4EYS8)
  glyoxylate + acetyl-CoA + H2O = (S)-malate + CoA + H(+) [RHEA:18181]

Pathway: glyoxylate cycle (carbohydrate metabolism) in Proteus mirabilis HI4320.
